One subsystem of Vibrio_splendidus_S52_bc47_testmultiplegenomes (TheMEMOLab/SalmonMicrobialGenomeAtlas_SMGA), a genome-scale metabolic model of Vibrio splendidus: 6 reactions and 13 genes.
The model file names no subsystems; reactions are grouped by the subsystem or pathway that their identifiers have in BiGG, VMH, KEGG or MetaCyc, so a group may be only a fragment of its pathway.

1. glutathione NADP plus oxidoreductase, EC 1.6.4.2, 1.8.1.7
   NADP+ + 2 Reduced glutathione → H+ + NADPH + Oxidized glutathione  (cytosol)
   Genes: Vibrio_splendidus_S52_bc47__testmultiplegenomes.RAST.CDS.1003

2. glutathione hydrogen peroxide oxidoreductase, EC 1.11.1.9
   Hydrogen peroxide + 2 Reduced glutathione → 2 H2O + Oxidized glutathione  (cytosol)
   Genes: Vibrio_splendidus_S52_bc47__testmultiplegenomes.RAST.CDS.113

3. glutathione gamma glutamylaminopeptidase, EC 2.3.2.2, 3.4.19.13
   H2O + Reduced glutathione ⇌ L-Glutamate + Cys Gly  (cytosol)
   Genes: Vibrio_splendidus_S52_bc47__testmultiplegenomes.RAST.CDS.1128 or Vibrio_splendidus_S52_bc47__testmultiplegenomes.RAST.CDS.3339

4. L cysteinylglycine dipeptidase, EC 3.4.11.1, 3.4.11.2, 3.4.11.23
   H2O + Cys Gly ⇌ Glycine + L-Cysteine  (cytosol)
   Genes: Vibrio_splendidus_S52_bc47__testmultiplegenomes.RAST.CDS.1793 or Vibrio_splendidus_S52_bc47__testmultiplegenomes.RAST.CDS.1331 or Vibrio_splendidus_S52_bc47__testmultiplegenomes.RAST.CDS.2496 or Vibrio_splendidus_S52_bc47__testmultiplegenomes.RAST.CDS.1443 or Vibrio_splendidus_S52_bc47__testmultiplegenomes.RAST.CDS.1331 or Vibrio_splendidus_S52_bc47__testmultiplegenomes.RAST.CDS.444

5. L glutamate L cysteine gamma ligase ADP forming, EC 6.3.2.2
   ATP + L-Glutamate + L-Cysteine → H+ + ADP + Phosphate + Gamma-L-Glutamyl-L-cysteine  (cytosol)
   Genes: Vibrio_splendidus_S52_bc47__testmultiplegenomes.RAST.CDS.4392 or Vibrio_splendidus_S52_bc47__testmultiplegenomes.RAST.CDS.1558

6. gamma L glutamyl L cysteine glycine ligase ADP forming, EC 6.3.2.3
   ATP + Glycine + Gamma-L-Glutamyl-L-cysteine → H+ + ADP + Phosphate + Reduced glutathione  (cytosol)
   Genes: Vibrio_splendidus_S52_bc47__testmultiplegenomes.RAST.CDS.4396 or Vibrio_splendidus_S52_bc47__testmultiplegenomes.RAST.CDS.1492

Subsystem: Glutathione metabolism